RNA processing > organelle machinery > RNA modification > C-to-U RNA editing > PPR-type RNA editing factor activities > RNA editing factor (MEF37)
Cucumis sativus, MapMan bin assignment (MapMan store resource 536)

Identifier: 16.6.2.2.4.21
Parent bin: RNA processing > organelle machinery > RNA modification > C-to-U RNA editing > PPR-type RNA editing factor activities

Genes assigned to this bin (3):
- csav3_6g046330
- csav3_1g038900
- csav3_5g023460
